AMP biosynthesis via de novo pathway in Desulfomicrobium orale DSM 12838

Class: Purine metabolism. Proteins placed by automatic annotation (unreviewed entries).

Sub-pathway: AMP from IMP
Step 1 of 2: adenylosuccinate synthase (EC 6.3.4.4). Genes: purA (AXF15_03055, A0A0X8JNU5)
  IMP + L-aspartate + GTP = N(6)-(1,2-dicarboxyethyl)-AMP + GDP + phosphate + 2 H(+) [RHEA:15753]
Step 2 of 2: adenylosuccinate lyase (EC 4.3.2.2). Genes: AXF15_05325 (A0A0X8JPK0)
  N(6)-(1,2-dicarboxyethyl)-AMP = fumarate + AMP [RHEA:16853]
  (2S)-2-[5-amino-1-(5-phospho-beta-D-ribosyl)imidazole-4-carboxamido]succinate = 5-amino-1-(5-phospho-beta-D-ribosyl)imidazole-4-carboxamide + fumarate [RHEA:23920]
